Lipid IV(A) biosynthesis in Oceaniovalibus guishaninsula JLT2003

Class: Glycolipid biosynthesis. Proteins placed by automatic annotation (unreviewed entries).

Sub-pathway: lipid IV(A) from (3R)-3-hydroxytetradecanoyl-[acyl-carrier-protein] and UDP-N-acetyl-alpha-D-glucosamine
Step 1 of 6: acyl-[acyl-carrier-protein]--UDP-N-acetylglucosamine O-acyltransferase (EC 2.3.1.129). Genes: lpxA (OCGS_2342, K2I441)
  a (3R)-hydroxyacyl-[ACP] + UDP-N-acetyl-alpha-D-glucosamine = a UDP-3-O-[(3R)-3-hydroxyacyl]-N-acetyl-alpha-D-glucosamine + holo-[ACP] [RHEA:67812]
Step 2 of 6: UDP-3-O-acyl-N-acetylglucosamine deacetylase (EC 3.5.1.108). Genes: lpxC (OCGS_0442, K2HFT4)
  a UDP-3-O-[(3R)-3-hydroxyacyl]-N-acetyl-alpha-D-glucosamine + H2O = a UDP-3-O-[(3R)-3-hydroxyacyl]-alpha-D-glucosamine + acetate [RHEA:67816]
Step 6 of 6: tetraacyldisaccharide 4'-kinase (EC 2.7.1.130). Genes: lpxK (OCGS_0949, K2HQ04)
  a lipid A disaccharide + ATP = a lipid IVA + ADP + H(+) [RHEA:67840]
